UDP-alpha-D-glucuronate biosynthesis in Trichinella nativa

Class: Nucleotide-sugar biosynthesis. Proteins placed by automatic annotation (unreviewed entries).

Sub-pathway: UDP-alpha-D-glucuronate from UDP-alpha-D-glucose
Step 1 of 1: UDP-glucose 6-dehydrogenase (EC 1.1.1.22). Genes: sgl (T02_3350, A0A0V1LHG4)
  UDP-alpha-D-glucose + 2 NAD(+) + H2O = UDP-alpha-D-glucuronate + 2 NADH + 3 H(+) [RHEA:23596]
